Fatty acid beta-oxidation in Candidatus Odyssella acanthamoebae

Class: Lipid metabolism. Proteins placed by automatic annotation (unreviewed entries).

Member: 3-hydroxyacyl-CoA dehydrogenase (EC 1.1.1.35). Genes: ID47_00495 (A0A077AXV3)
  a (3S)-3-hydroxyacyl-CoA + NAD(+) = a 3-oxoacyl-CoA + NADH + H(+) [RHEA:22432]
